FMN biosynthesis in Habropoda laboriosa

Class: Cofactor biosynthesis. Proteins placed by automatic annotation (unreviewed entries).

Sub-pathway: FMN from riboflavin (ATP route)
Step 1 of 1: riboflavin kinase (EC 2.7.1.26). Genes: WH47_10055 (A0A0L7R3Z8)
  riboflavin + ATP = FMN + ADP + H(+) [RHEA:14357]
